Phospholipid metabolism in Aquicoccus porphyridii

Class: Lipid metabolism. Proteins placed by automatic annotation (unreviewed entries).

Member: acyl phosphate:glycerol-3-phosphate acyltransferase (EC 2.3.1.275). Genes: plsY (FLO80_16530, A0A5A9Z4V8)
  an acyl phosphate + sn-glycerol 3-phosphate = a 1-acyl-sn-glycero-3-phosphate + phosphate [RHEA:34075]
Member: phosphate acyltransferase (EC 2.3.1.274). Genes: plsX (FLO80_00675, A0A5A9ZUV7)
  a fatty acyl-[ACP] + phosphate = an acyl phosphate + holo-[ACP] [RHEA:42292]
